Sec pathway in Mucispirillum schaedleri ASF457

Genome GCF_000487995.2 (Deferribacterota); 8 of 9 orthologous groups present.

- SecA, Preprotein translocase subunit SecA (COG0653): N508_RS04705 (WP_023275248.1, 864 aa)
- SecB, Preprotein translocase subunit SecB (COG1952): N508_RS07535 (WP_023275812.1, 139 aa)
- SecE, Preprotein translocase subunit SecE (COG0690): N508_RS04550 (WP_023275223.1, 62 aa)
- SecG, Protein translocase subunit SecG (COG1314): N508_RS06820 (WP_023275655.1, 118 aa)
- SecY, Preprotein translocase subunit SecY (COG0201): N508_RS09470 (WP_023276838.1, 438 aa)
- Srp, Signal recognition particle GTPase Srp/Ffh (COG0541): N508_RS09690 (WP_023276877.1, 451 aa)
- FtsY, Signal recognition particle GTPase FtsY (COG0552): N508_RS04370 (WP_023275187.1, 316 aa)
- YidC, Membrane protein insertase Oxa1/YidC/SpoIIIJ (COG0706): N508_RS03200 (WP_023274958.1, 510 aa)
Not found in this genome: Oxa1 (COG1422)
